One subsystem of EMBL GEMs Robiginitalea myxolifaciens DSM 21019, a genome-scale metabolic model of Robiginitalea myxolifaciens DSM 21019: 31 reactions and 19 genes.
The model file names no subsystems; reactions are grouped by the subsystem or pathway that their identifiers have in BiGG, VMH, KEGG or MetaCyc, so a group may be only a fragment of its pathway.

1. D-alanine-D-alanine dipeptidase, EC 3.4.13.22
   D-Alanyl-D-alanine + H2O -> 2 D-Alanine  (cytosol)
   Genes: WP_092983494.1

2. L-alanyl-gamma-glutamate epimerase, EC 5.1.1.20
   L-alanine-D-glutamate <-> L-alanine-L-glutamate  (cytosol)
   Genes: WP_092979860.1

3. L-alanyl-gamma-L-glutamate peptidase, EC 3.4.13.18
   L-alanine-L-glutamate + H2O -> L-Alanine + L-Glutamate  (cytosol)
   Genes: WP_092980018.1

4. Murein D,D-endopeptidase (murein5px4p) (periplasm)
   H2O + Two disacharide linked murein units, pentapeptide crosslinked tetrapeptide (A2pm->D-ala) (middle of chain) -> Two linked disacharide pentapeptide and tetrapeptide murein units (uncrosslinked, middle of chain)  (periplasm)
   Genes: WP_092979845.1

5. Murein D,D-endopeptidase (murein4px4px4p) (periplasm)
   H2O + Three disacharide linked murein units (tetrapeptide crosslinked tetrapeptide (A2pm->D-ala) & tetrapeptide corsslinked tetrapeptide (A2pm->D-ala)) (middle of chain) -> Three disacharide linked murein units (tetrapeptide crosslinked tetrapeptide (A2pm->D-ala), one uncrosslinked tetrapaptide) (middle of chain)  (periplasm)
   Genes: WP_092979845.1

6. Murein lytic transglycosylase (murein4px4p4p) (periplasm)
   Three disacharide linked murein units (tetrapeptide crosslinked tetrapeptide (A2pm->D-ala), one uncrosslinked tetrapaptide) (middle of chain) -> N-Acetyl-D-glucosamine(anhydrous)N-Acetylmuramyl-tetrapeptide + Two disacharide linked murein units, tetrapeptide corsslinked tetrapeptide (A2pm->D-ala) (middle of chain)  (periplasm)
   Genes: WP_092981395.1 or WP_092981465.1

7. N-Acetyl-D-glucosamine(anhydrous)N-Acetylmuramyl-tetrapeptide amidase (periplasm)
   N-Acetyl-D-glucosamine(anhydrous)N-Acetylmuramyl-tetrapeptide + H2O -> L-alanine-D-glutamate-meso-2,6-diaminoheptanedioate-D-alanine + N-Acetyl-D-glucosamine(anhydrous)N-Acetylmuramic acid  (periplasm)
   Genes: WP_092983088.1 or WP_092983492.1

8. Tetrapeptide (LalaDgluMdapDala) transport via ABC system (periplasm)
   ATP [cytosol] + H2O [cytosol] + L-alanine-D-glutamate-meso-2,6-diaminoheptanedioate-D-alanine [periplasm] -> L-alanine-D-glutamate-meso-2,6-diaminoheptanedioate-D-alanine [cytosol] + ADP [cytosol] + H+ [cytosol] + Phosphate [cytosol]

9. UDP-N-acetylmuramate:L-alanyl-gamma-D-glutamyl-meso-diaminopimelate-D-alanine ligase
   L-alanine-D-glutamate-meso-2,6-diaminoheptanedioate-D-alanine + ATP + UDP-N-acetylmuramate -> ADP + H+ + Phosphate + UDP-N-acetylmuramoyl-L-alanyl-D-gamma-glutamyl-meso-2,6-diaminopimelate-D-alanine  (cytosol)
   Genes: WP_092983242.1

10. UDP-N-acetylmuramoyl-L-alanyl-D-gamma-glutamyl-meso-2,6-diaminopimelate-D-alanine L,D-carboxypeptidase
   H2O + UDP-N-acetylmuramoyl-L-alanyl-D-gamma-glutamyl-meso-2,6-diaminopimelate-D-alanine -> D-Alanine + UDP-N-acetylmuramoyl-L-alanyl-D-gamma-glutamyl-meso-2,6-diaminopimelate  (cytosol)

11. GlcNAc-anhMurNAc transport in via proton symport (periplasm)
   N-Acetyl-D-glucosamine(anhydrous)N-Acetylmuramic acid [periplasm] + H+ [periplasm] -> N-Acetyl-D-glucosamine(anhydrous)N-Acetylmuramic acid [cytosol] + H+ [cytosol]
   Genes: WP_092979967.1

12. N-Acetyl-D-glucosamine(anhydrous)N-Acetylmuramyl beta -1,4-N-acetylglucosaminidase
   N-Acetyl-D-glucosamine(anhydrous)N-Acetylmuramic acid + H2O -> N-Acetyl-D-glucosamine + 1,6-anhydrous-N-Acetylmuramate  (cytosol)
   Genes: WP_092979969.1 or WP_092982560.1

13. N-acetylglucosamine kinase, EC 2.7.1.59
   N-Acetyl-D-glucosamine + ATP -> N-Acetyl-D-glucosamine 6-phosphate + ADP + H+  (cytosol)

14. 1,6-anhydrous-N-Acetylmuramate kinase
   1,6-anhydrous-N-Acetylmuramate + ATP + H2O -> N-acetylmuramate 6-phosphate + ADP + H+  (cytosol)
   Genes: WP_092979971.1

15. GlcNAc-anhMurNAc tetrapeptide transport in via proton symport (periplasm)
   N-Acetyl-D-glucosamine(anhydrous)N-Acetylmuramyl-tetrapeptide [periplasm] + H+ [periplasm] -> N-Acetyl-D-glucosamine(anhydrous)N-Acetylmuramyl-tetrapeptide [cytosol] + H+ [cytosol]
   Genes: WP_092979967.1

16. N-Acetyl-D-glucosamine(anhydrous)N-Acetylmuramyl-tetrapeptide amidase
   N-Acetyl-D-glucosamine(anhydrous)N-Acetylmuramyl-tetrapeptide + H2O -> L-alanine-D-glutamate-meso-2,6-diaminoheptanedioate-D-alanine + N-Acetyl-D-glucosamine(anhydrous)N-Acetylmuramic acid  (cytosol)
   Genes: WP_092983088.1 or WP_092983492.1

17. N-Acetyl-D-glucosamine(anhydrous)N-Acetylmuramyl-tetrapeptide beta -1,4-N-acetylglucosaminidase
   N-Acetyl-D-glucosamine(anhydrous)N-Acetylmuramyl-tetrapeptide + H2O -> N-Acetyl-D-glucosamine + 1,6-anhydrous-N-Acetylmuramyl-tetrapeptide  (cytosol)
   Genes: WP_092979969.1 or WP_092982560.1

18. Anhydrous-N-Acetylmuramyl-tetrapeptide amidase
   1,6-anhydrous-N-Acetylmuramyl-tetrapeptide + H2O -> L-alanine-D-glutamate-meso-2,6-diaminoheptanedioate-D-alanine + 1,6-anhydrous-N-Acetylmuramate  (cytosol)
   Genes: WP_092983088.1 or WP_092983492.1

19. Murein D,D-endopeptidase (murein4px4p) (periplasm)
   H2O + Two disacharide linked murein units, tetrapeptide corsslinked tetrapeptide (A2pm->D-ala) (middle of chain) -> Two linked disacharide tetrapeptide murein units (uncrosslinked, middle of chain)  (periplasm)
   Genes: WP_092979845.1

20. Murein lytic transglycosylase (murein4p4p) (periplasm)
   Two linked disacharide tetrapeptide murein units (uncrosslinked, middle of chain) -> 2 N-Acetyl-D-glucosamine(anhydrous)N-Acetylmuramyl-tetrapeptide  (periplasm)
   Genes: WP_092981395.1 or WP_092981465.1

21. Murein L,D-endopeptidase (murein3px3p) (periplasm)
   H2O + Two disacharide linked murein units, tripeptide crosslinked tripeptide (A2pm->A2pm) (middle of chain) -> Two linked disacharide tripeptide murein units (uncrosslinked, middle of chain)  (periplasm)
   Genes: WP_092980255.1 or WP_092980512.1 or WP_092980718.1 or WP_092981279.1 or WP_092981962.1 or WP_092982221.1

22. Murein lytic transglycosylase (murein3p3p) (periplasm)
   Two linked disacharide tripeptide murein units (uncrosslinked, middle of chain) -> 2 N-Acetyl-D-glucosamine(anhydrous)N-Acetylmuramyl-tripeptide  (periplasm)
   Genes: WP_092981395.1 or WP_092981465.1

23. N-Acetyl-D-glucosamine(anhydrous)N-Acetylmuramyl-tripeptide amidase (periplasm)
   N-Acetyl-D-glucosamine(anhydrous)N-Acetylmuramyl-tripeptide + H2O -> L-alanine-D-glutamate-meso-2,6-diaminoheptanedioate + N-Acetyl-D-glucosamine(anhydrous)N-Acetylmuramic acid  (periplasm)
   Genes: WP_092983088.1 or WP_092983492.1

24. Tripeptide (LalaDgluMdap) transport via ABC system (periplasm)
   ATP [cytosol] + H2O [cytosol] + L-alanine-D-glutamate-meso-2,6-diaminoheptanedioate [periplasm] -> L-alanine-D-glutamate-meso-2,6-diaminoheptanedioate [cytosol] + ADP [cytosol] + H+ [cytosol] + Phosphate [cytosol]

25. UDP-N-acetylmuramate:L-alanyl-gamma-D-glutamyl-meso-diaminopimelate ligase
   L-alanine-D-glutamate-meso-2,6-diaminoheptanedioate + ATP + UDP-N-acetylmuramate -> ADP + H+ + Phosphate + UDP-N-acetylmuramoyl-L-alanyl-D-gamma-glutamyl-meso-2,6-diaminopimelate  (cytosol)
   Genes: WP_092983242.1

26. GlcNAc-anhMurNAc tripeptide transport in via proton symport (periplasm)
   N-Acetyl-D-glucosamine(anhydrous)N-Acetylmuramyl-tripeptide [periplasm] + H+ [periplasm] -> N-Acetyl-D-glucosamine(anhydrous)N-Acetylmuramyl-tripeptide [cytosol] + H+ [cytosol]
   Genes: WP_092979967.1

27. N-Acetyl-D-glucosamine(anhydrous)N-Acetylmuramyl-tripeptide amidase
   N-Acetyl-D-glucosamine(anhydrous)N-Acetylmuramyl-tripeptide + H2O -> L-alanine-D-glutamate-meso-2,6-diaminoheptanedioate + N-Acetyl-D-glucosamine(anhydrous)N-Acetylmuramic acid  (cytosol)
   Genes: WP_092983088.1 or WP_092983492.1

28. N-Acetyl-D-glucosamine(anhydrous)N-Acetylmuramyl-tripeptide beta -1,4-N-acetylglucosaminidase
   N-Acetyl-D-glucosamine(anhydrous)N-Acetylmuramyl-tripeptide + H2O -> N-Acetyl-D-glucosamine + 1,6-anhydrous-N-Acetylmuramyl-tripeptide  (cytosol)
   Genes: WP_092979969.1 or WP_092982560.1

29. Anhydrous-N-Acetylmuramyl-tripeptide amidase
   1,6-anhydrous-N-Acetylmuramyl-tripeptide + H2O -> L-alanine-D-glutamate-meso-2,6-diaminoheptanedioate + 1,6-anhydrous-N-Acetylmuramate  (cytosol)
   Genes: WP_092983088.1 or WP_092983492.1

30. Murein L,D-endopeptidase (murein5px3p) (periplasm)
   H2O + Two disacharide linked murein units, pentapeptide corsslinked tripeptide (A2pm->A2pm) (middle of chain) -> Two linked disacharide pentapeptide and tripeptide murein units (uncrosslinked, middle of chain)  (periplasm)
   Genes: WP_092980255.1 or WP_092980512.1 or WP_092980718.1 or WP_092981279.1 or WP_092981962.1 or WP_092982221.1

31. Murein lytic transglycosylase (murein4p3p) (periplasm)
   Two linked disacharide tetrapeptide and tripeptide murein units (uncrosslinked, middle of chain) -> N-Acetyl-D-glucosamine(anhydrous)N-Acetylmuramyl-tripeptide + N-Acetyl-D-glucosamine(anhydrous)N-Acetylmuramyl-tetrapeptide  (periplasm)
   Genes: WP_092981395.1 or WP_092981465.1

Subsystem: Murein Recycling